Organism: Thalassolituus maritimus. Proteins placed by automatic annotation (unreviewed entries).

Member: UDP-glucose 4-epimerase (EC 5.1.3.2). Genes: SAMN05421686_106170 (A0A1N7N3W2)
  UDP-alpha-D-glucose = UDP-alpha-D-galactose [RHEA:22168]

Pathway: galactose metabolism (carbohydrate metabolism) in Thalassolituus maritimus.
